Organism: Legionella waltersii. Proteins placed by automatic annotation (unreviewed entries).

Sub-pathway: glutathione from L-cysteine and L-glutamate
Step 2 of 2: glutathione synthase (EC 6.3.2.3). Genes: gshB (Lwal_3292, A0A0W1A2M0)
  gamma-L-glutamyl-L-cysteine + glycine + ATP = glutathione + ADP + phosphate + H(+) [RHEA:13557]

Pathway: glutathione biosynthesis (sulfur metabolism) in Legionella waltersii.
